Polypeptide chain elongation in Elaphomyces granulatus

Class: Protein biosynthesis. Proteins placed by automatic annotation (unreviewed entries).

Member. Genes: Egran_07057 (A0A232LM02)
  ATP + H2O = ADP + phosphate + H(+) [RHEA:13065]
Other members. Genes: MEF1 (Egran_02174, A0A232M173)
